Organism: Saccharomonospora piscinae. Proteins placed by automatic annotation (unreviewed entries).

Sub-pathway: CoA from (R)-pantothenate
Step 1 of 5: pantothenate kinase (EC 2.7.1.33). Genes: coaA (B1813_14870, A0A1V9A0Y7), coaX (B1813_11890, A0A1V9A6U5)
  (R)-pantothenate + ATP = (R)-4'-phosphopantothenate + ADP + H(+) [RHEA:16373]
Step 3 of 5: phosphopantothenoylcysteine decarboxylase (EC 4.1.1.36); phosphopantothenate--cysteine ligase (CTP) (EC 6.3.2.5). Genes: coaBC (B1813_02065, A0A1V9ACM9)
  N-[(R)-4-phosphopantothenoyl]-L-cysteine + H(+) = (R)-4'-phosphopantetheine + CO2 [RHEA:16793]
  (R)-4'-phosphopantothenate + L-cysteine + CTP = N-[(R)-4-phosphopantothenoyl]-L-cysteine + CMP + diphosphate + H(+) [RHEA:19397]
Step 4 of 5: pantetheine-phosphate adenylyltransferase (EC 2.7.7.3). Genes: coaD (B1813_19750, A0A1V8ZZ28)
  (R)-4'-phosphopantetheine + ATP + H(+) = 3'-dephospho-CoA + diphosphate [RHEA:19801]
Step 5 of 5: dephospho-CoA kinase (EC 2.7.1.24). Genes: coaE (B1813_06595, A0A1V9A496)
  3'-dephospho-CoA + ATP = ADP + CoA + H(+) [RHEA:18245]

Pathway: coenzyme A biosynthesis (cofactor biosynthesis) in Saccharomonospora piscinae.
